A KEGG organism pathway
Organism: Conger conger (European conger) (Eukaryotes > Animals > Fishes > other Teleostei)
Genes are placed on KEGG's reference pathway by orthology. The organism may not use every step.

[Genes]
  polr1a (133135442): DNA-directed RNA polymerase I subunit RPA1 [K02999; EC 2.7.7.6]
  polr1h (133136769): DNA-directed RNA polymerase I subunit RPA12 [K03000]
  polr1b (133118222): DNA-directed RNA polymerase I subunit RPA2 [K03002; EC 2.7.7.6]
  polr1e (133130169): DNA-directed RNA polymerase I subunit RPA49 [K03005]
  polr2a (133123805): DNA-directed RNA polymerase II subunit RPB1 [K03006; EC 2.7.7.6]
  polr2l (133131478): DNA-directed RNA polymerases I, II, and III subunit RPABC5 [K03007]
  polr2j (133133651): DNA-directed RNA polymerase II subunit RPB11 [K03008]
  polr2k (133138012): DNA-directed RNA polymerases I, II, and III subunit RPABC4 [K03009]
  polr2b (133135892): DNA-directed RNA polymerase II subunit RPB2 [K03010; EC 2.7.7.6]
  polr2c (133111574): DNA-directed RNA polymerase II subunit RPB3 [K03011]
  polr2d (133107894): DNA-directed RNA polymerase II subunit RPB4 [K03012]
  133128089: DNA-directed RNA polymerases I, II, and III subunit RPABC1 [K03013]
  polr2g (133124089): DNA-directed RNA polymerase II subunit RPB7 [K03015]
  polr2h (133128798): DNA-directed RNA polymerases I, II, and III subunit RPABC3 [K03016]
  polr2i (133108115): DNA-directed RNA polymerase II subunit RPB9 [K03017]
  polr3a (133122280): DNA-directed RNA polymerase III subunit RPC1 [K03018; EC 2.7.7.6]
  polr3k (133114389): DNA-directed RNA polymerase III subunit RPC11 [K03019]
  polr1d (133124453): DNA-directed RNA polymerases I and III subunit RPAC2 [K03020]
  polr3b (133119274): DNA-directed RNA polymerase III subunit RPC2 [K03021; EC 2.7.7.6]
  polr3h (133115021): DNA-directed RNA polymerase III subunit RPC8 [K03022]
  polr3c (133140628): DNA-directed RNA polymerase III subunit RPC3 [K03023]
  polr3glb (133105644): DNA-directed RNA polymerase III subunit RPC7 [K03024]
  polr3g (133140671): DNA-directed RNA polymerase III subunit RPC7 [K03024]
  polr3f (133121934): DNA-directed RNA polymerase III subunit RPC6 [K03025]
  zgc:171971 (133122130): DNA-directed RNA polymerase III subunit RPC4 [K03026]
  polr3d (133140768): DNA-directed RNA polymerase III subunit RPC4 [K03026]
  polr1c (133118452): DNA-directed RNA polymerases I and III subunit RPAC1 [K03027]
  polr3e (133122351): DNA-directed RNA polymerase III subunit RPC5 [K14721]
  polr2m (133131278): DNA-directed RNA polymerase II subunit GRINL1A [K21987]
  crcp (133133945): DNA-directed RNA polymerase III subunit RPC9 [K25304]
  polr1g (133108548): DNA-directed RNA polymerase I subunit RPA34 [K25436]

The pathway described above: RNA polymerase - Conger conger (European conger)
KEGG pathway ccog03020
Class: Genetic Information Processing > Transcription
